One subsystem of AGORA2 Papillibacter cinnamivorans DSM 12816, a genome-scale metabolic model of Papillibacter cinnamivorans DSM 12816, version 2.01: 18 reactions and 3 genes.
Reactions are grouped by the subsystem they have in other AGORA2 strains.

- L-alanyl-L-aspartate + H2O <=> L-alanine + L-aspartate in the cytoplasm. Hydrolysis of L-alanyl-L-aspartate (EC 3.4.11.23), encoded by B9A13_RS10010 or B9A13_RS03235 or B9A13_RS08200. MetaNetX MNXR63966.
- L-alanyl-L-glutamine + H2O <=> L-alanine + L-glutamine in the cytoplasm. Hydrolysis of L-alanyl-L-glutamine (EC 3.4.11.23), encoded by B9A13_RS10010 or B9A13_RS08200 or B9A13_RS03235. MetaNetX MNXR63967.
- L-alanyl-L-glutamate + H2O <=> L-alanine + L-glutamate in the cytoplasm. Hydrolysis of L-alanyl-L-glutamate (EC 3.4.11.23), encoded by B9A13_RS10010 or B9A13_RS03235 or B9A13_RS08200. MetaNetX MNXR46338.
- L-alanylglycine + H2O <=> L-alanine + Glycine in the cytoplasm. Hydrolysis of L-alanylglycine (EC 3.4.11.23), encoded by B9A13_RS10010 or B9A13_RS03235 or B9A13_RS08200. MetaNetX MNXR63968.
- L-alanyl-L-histidine + H2O <=> L-alanine + L-histidine in the cytoplasm. Hydrolysis of L-alanyl-L-histidine (EC 3.4.11.23), encoded by B9A13_RS10010 or B9A13_RS08200 or B9A13_RS03235. MetaNetX MNXR63969.
- L-alanyl-L-leucine + H2O <=> L-alanine + L-leucine in the cytoplasm. Hydrolysis of L-alanyl-L-leucine (EC 3.4.11.23), encoded by B9A13_RS10010 or B9A13_RS08200 or B9A13_RS03235. MetaNetX MNXR14387.
- L-alanyl-L-threonine + H2O <=> L-alanine + L-threonine in the cytoplasm. Hydrolysis of L-alanyl-L-threonine (EC 3.4.11.23), encoded by B9A13_RS10010 or B9A13_RS08200 or B9A13_RS03235. MetaNetX MNXR80879.
- H2O + L-methionyl-L-alanine <=> L-alanine + L-methionine in the cytoplasm. Hydrolysis of L-methionyl-L-alanine (EC 3.4.11.23), encoded by B9A13_RS10010 or B9A13_RS03235 or B9A13_RS08200. MetaNetX MNXR80876.
- Glycyl-L-methionine + H2O <=> Glycine + L-methionine in the cytoplasm. Hydrolysis of Glycyl-L-methionine (EC 3.4.11.23), encoded by B9A13_RS10010 or B9A13_RS03235 or B9A13_RS08200. MetaNetX MNXR63965.
- Glycyl-L-asparagine + H2O <=> L-asparagine + Glycine in the cytoplasm. Hydrolysis of Glycyl-L-asparagine (EC 3.4.11.23), encoded by B9A13_RS10010 or B9A13_RS03235 or B9A13_RS08200. MetaNetX MNXR63971.
- Glycyl-L-aspartate + H2O <=> L-aspartate + Glycine in the cytoplasm. Hydrolysis of Glycyl-L-aspartate (EC 3.4.11.23), encoded by B9A13_RS10010 or B9A13_RS03235 or B9A13_RS08200. MetaNetX MNXR63975.
- Glycyl-L-glutamine + H2O <=> L-glutamine + Glycine in the cytoplasm. Hydrolysis of Glycyl-L-glutamine (EC 3.4.11.23), encoded by B9A13_RS10010 or B9A13_RS03235 or B9A13_RS08200. MetaNetX MNXR63972.
- Glycyl-L-glutamate + H2O <=> L-glutamate + Glycine in the cytoplasm. Hydrolysis of Glycyl-L-glutamate (EC 3.4.11.23), encoded by B9A13_RS10010 or B9A13_RS03235 or B9A13_RS08200. MetaNetX MNXR63973.
- Glycylleucine + H2O <=> Glycine + L-leucine in the cytoplasm. Hydrolysis of Glycylleucine (EC 3.4.11.2), encoded by B9A13_RS10010 or B9A13_RS03235 or B9A13_RS08200. MetaNetX MNXR100349.
- Glycylphenylalanine + H2O <=> Glycine + L-phenylalanine in the cytoplasm. Hydrolysis of Glycylphenylalanine (EC 3.4.11.2), encoded by B9A13_RS10010 or B9A13_RS03235 or B9A13_RS08200. MetaNetX MNXR100357.
- Glycylproline + H2O <=> Glycine + L-proline in the cytoplasm. Hydrolysis of Prolylglycine (EC 3.4.13.18), encoded by B9A13_RS10010 or B9A13_RS08200 or B9A13_RS03235. MetaNetX MNXR100360.
- Glycyl-L-tyrosine + H2O <=> Glycine + L-tyrosine in the cytoplasm. Hydrolysis of Glycyl-L-tyrosine (EC 3.4.11.23), encoded by B9A13_RS10010 or B9A13_RS08200 or B9A13_RS03235. MetaNetX MNXR29607.
- Gly-Cys + H2O => L-cysteine + Glycine in the cytoplasm. Gly-Cys aminopeptidase, encoded by B9A13_RS10010 or B9A13_RS03235 or B9A13_RS08200. MetaNetX MNXR29604.

Genes: B9A13_RS10010, B9A13_RS03235, B9A13_RS08200

Subsystem: Peptide metabolism